Organism: Bacillus subtilis 168
Source: BsubCyc 2.6
This pathway was predicted computationally in this organism.

Reaction steps:
1. a 2,3,4-saturated fatty acid + coenzyme A + ATP => a 2,3,4-saturated fatty acyl CoA + diphosphate + AMP (EC 6.2.1.3)
   enzyme: long-chain fatty-acid-CoA ligase (degradative), encoded by lcfB (BSU10270)
   enzyme: long chain acyl-CoA ligase (degradative), encoded by lcfA (BSU28560)
   enzyme: short-chain acyl-CoA synthetase, encoded by yngI (BSU18250)
   enzyme: putative long-chain fatty-acid-CoA ligase, encoded by yhfT (BSU10360)
   enzyme: putative acyl-coenzyme A synthetase, encoded by ytcI (BSU29560)
   enzyme: putative acyl-CoA ligase, encoded by ydaB (BSU04170)
2. a 2,3,4-saturated fatty acyl CoA + an oxidized electron-transfer flavoprotein + H+ => a (2E)-2-enoyl-CoA + a reduced electron-transfer flavoprotein (EC 1.3.8)
   enzyme: acyl-CoA dehydrogenase (FAD dependent), encoded by fadE (BSU32820)
   enzyme: acyl-CoA dehydrogenase, encoded by acdA (BSU37170)
   enzyme: putative acyl-CoA dehydrogenase, encoded by ydbM (BSU04520)
3. a (3Z)-3-enoyl-CoA => a (2E)-2-enoyl-CoA (EC 5.3.3.8)
   no enzyme is linked to this step in the database
4. a (2E)-2-enoyl-CoA + H2O => a 2,3,4-saturated (3S)-3-hydroxyacyl-CoA (EC 4.2.1.17)
   enzyme: enoyl-CoA hydratase / 3-hydroxyacyl-CoA dehydrogenase, encoded by fadN (BSU32840), fadB (BSU28540)
   follows step 2
5. a 2,3,4-saturated (3R)-3-hydroxyacyl-CoA => a 2,3,4-saturated (3S)-3-hydroxyacyl-CoA (EC 5.1.2.3)
   no enzyme is linked to this step in the database
6. NAD+ + a 2,3,4-saturated (3S)-3-hydroxyacyl-CoA => NADH + a 2,3,4-saturated 3-oxoacyl-CoA + H+ (EC 1.1.1.35)
   enzyme: enoyl-CoA hydratase / 3-hydroxyacyl-CoA dehydrogenase, encoded by fadN (BSU32840)
   follows step 4
7. a 2,3,4-saturated 3-oxoacyl-CoA + coenzyme A => a 2,3,4-saturated fatty acyl CoA + acetyl-CoA (EC 2.3.1.16)
   enzyme: acetyl-CoA C-acyltransferase, encoded by fadA (BSU32830)

Genes (12): lcfB, lcfA, ldeI, yhfT, ytcI, ydaB, fadE, acdA, ydbM, fadN, fadB, fadA

Pathway name: fatty acid β-oxidation I

Identifier: FAO-PWY
Pathway class: Fatty Acid Degradation
Evidence: computational
